Organism: Oryza sativa Japonica Group
Source: MapMan bin assignment (MapMan store resource 541)

Genes assigned to this bin (2):
- LOC4333943 (ATP-dependent DNA helicase DDM1)
- LOC4347183 (ATP-dependent DNA helicase DDM1)

MapMan bin: Chromatin organisation > DNA methylation > RNA-independent DNA methylation > chromatin remodeling factor (DDM1)
Identifier: 12.5.2.1
Parent bin: Chromatin organisation > DNA methylation > RNA-independent DNA methylation
